Organism: Hymenobacter sediminicola. Proteins placed by automatic annotation (unreviewed entries).

Sub-pathway: D-glyceraldehyde 3-phosphate and beta-D-fructose 6-phosphate from D-ribose 5-phosphate and D-xylulose 5-phosphate (non-oxidative stage)
Step 2 of 3: transaldolase (EC 2.2.1.2). Genes: fsa (H4317_11615, A0A7G7W390)
  D-sedoheptulose 7-phosphate + D-glyceraldehyde 3-phosphate = D-erythrose 4-phosphate + beta-D-fructose 6-phosphate [RHEA:17053]

Pathway: pentose phosphate pathway (carbohydrate degradation) in Hymenobacter sediminicola.
